Pyridoxine 5'-phosphate biosynthesis in Xaviernesmea oryzae

Class: Cofactor biosynthesis. Proteins placed by automatic annotation (unreviewed entries).

Sub-pathway: pyridoxine 5'-phosphate from D-erythrose 4-phosphate
Step 4 of 5: 4-hydroxythreonine-4-phosphate dehydrogenase (EC 1.1.1.262). Genes: pdxA (BJF93_16910, A0A1Q9ASZ4)
  4-(phosphooxy)-L-threonine + NAD(+) = 3-amino-2-oxopropyl phosphate + CO2 + NADH [RHEA:32275]
Step 5 of 5: pyridoxine 5'-phosphate synthase (EC 2.6.99.2). Genes: pdxJ (BJF93_21485, A0A1Q9B065)
  3-amino-2-oxopropyl phosphate + 1-deoxy-D-xylulose 5-phosphate = pyridoxine 5'-phosphate + phosphate + 2 H2O + H(+) [RHEA:15265]
